Organism: Paenibacillus lutimineralis. Proteins placed by automatic annotation (unreviewed entries).

Sub-pathway: sn-glycerol 3-phosphate from glycerol
Step 1 of 1: glycerol kinase (EC 2.7.1.30). Genes: glpK (EI981_06520, A0A3S9UV86)
  glycerol + ATP = sn-glycerol 3-phosphate + ADP + H(+) [RHEA:21644]

Sub-pathway: glycerone phosphate from sn-glycerol 3-phosphate (anaerobic route)
Step 1 of 1: glycerol-3-phosphate dehydrogenase (EC 1.1.5.3). Genes: EI981_06525 (A0A3S9UUZ3)
  a quinone + sn-glycerol 3-phosphate = dihydroxyacetone phosphate + a quinol [RHEA:18977]

Pathway: glycerol degradation via glycerol kinase pathway (polyol metabolism) in Paenibacillus lutimineralis.
